Stenotrophomonas oahuensis A5586
================================

Carbohydrate-active enzymes of this genome, by CAZy family (locus or protein name [GenBank protein]).
Taxonomy ID: 3003271
Lineage: cellular organisms; Bacteria; Pseudomonadati; Pseudomonadota; Gammaproteobacteria; Lysobacterales; Lysobacteraceae; Stenotrophomonas
Glycoside Hydrolases (GH) in 49 proteins; GlycosylTransferases (GT) in 33 proteins; Carbohydrate Esterases (CE) in 5 proteins; Carbohydrate-Binding Modules (CBM) in 8 proteins

GH2 (1): PDM29_16080 [WNH51847.1]
GH3 (7): PDM29_01710 (NagZ) [WNH53013.1]; PDM29_17900 [WNH52185.1]; PDM29_18895 [WNH52373.1]; PDM29_09345 [WNH54458.1]; PDM29_05175 [WNH53676.1]; PDM29_07895 [WNH54184.1]; PDM29_17875 [WNH54747.1]
GH13 (2): PDM29_12695 [WNH51225.1]; PDM29_12670 [WNH51221.1]
GH15 (2): PDM29_17570 [WNH52126.1]; PDM29_02645 [WNH53191.1]
GH18 (1): PDM29_00775 [WNH52836.1]
GH20 (1): PDM29_03975 [WNH53446.1]
GH23 (4): PDM29_14360 [WNH51530.1]; PDM29_01390 [WNH52950.1]; PDM29_09870 [WNH54559.1]; PDM29_03925 [WNH53436.1]
GH23+CBM50 (2): PDM29_11940 [WNH51082.1]; PDM29_01045 [WNH52885.1]
GH35 (1): PDM29_19730 [WNH54761.1]
GH37 (1): PDM29_13260 (TreA) [WNH51331.1]
GH43 (2): PDM29_17865 [WNH54746.1]; PDM29_04560 [WNH53562.1]
GH43+CBM91 (2): PDM29_07395 [WNH54652.1]; PDM29_17880 [WNH54748.1]
GH67 (1): PDM29_17890 [WNH54749.1]
GH73 (1): PDM29_16620 (FlgJ) [WNH51947.1]
GH92 (5): PDM29_19965 [WNH52566.1]; PDM29_18355 [WNH52272.1]; PDM29_16055 [WNH54726.1]; PDM29_03560 [WNH53365.1]; PDM29_07815 [WNH54659.1]
GH97 (1): PDM29_12680 [WNH51223.1]
GH102 (1): PDM29_07820 [WNH54170.1]
GH103 (2): PDM29_06920 [WNH54004.1]; PDM29_04090 (MltB) [WNH53468.1]
GH109 (1): PDM29_05855 [WNH53803.1]
GH144 (1): PDM29_20505 [WNH52667.1]
GH146 (1): PDM29_19720 [WNH52521.1]
GH186 (1): PDM29_07510 [WNH54114.1]
GHnc (4): PDM29_19665 [WNH52510.1]; PDM29_05795 [WNH53792.1]; PDM29_04085 [WNH53467.1]; PDM29_12115 (MltG) [WNH51114.1]
GT1 (1): PDM29_06600 [WNH53948.1]
GT2 (12): PDM29_10605 [WNH50847.1]; PDM29_10345 [WNH50799.1]; PDM29_10290 [WNH50788.1]; PDM29_00020 (PgaC) [WNH52695.1]; PDM29_15915 [WNH51816.1]; PDM29_02345 [WNH53134.1]; PDM29_04515 (MdoH) [WNH53553.1]; PDM29_06640 [WNH53955.1]; PDM29_06440 [WNH53917.1]; PDM29_10610 [WNH54676.1]; PDM29_04625 [WNH53571.1]; PDM29_02170 [WNH53101.1]
GT4 (5): PDM29_10240 [WNH50778.1]; PDM29_00935 [WNH52863.1]; PDM29_11795 [WNH51065.1]; PDM29_04630 [WNH53572.1]; PDM29_03550 [WNH53363.1]
GT4+GT4+GT4 (1): PDM29_10260 [WNH50782.1]
GT9 (1): PDM29_11980 [WNH51089.1]
GT19 (1): PDM29_13835 (LpxB) [WNH51436.1]
GT20 (2): PDM29_02540 (GgpS) [WNH53170.1]; PDM29_02650 (OtsA) [WNH53192.1]
GT28 (1): PDM29_10780 (MurG) [WNH50876.1]
GT30 (1): PDM29_03535 (WaaA) [WNH53361.1]
GT41 (1): PDM29_11340 [WNH50983.1]
GT51 (4): PDM29_02005 (PbpC) [WNH53069.1]; PDM29_02340 (MrcB) [WNH53133.1]; PDM29_02175 (MtgA) [WNH53102.1]; PDM29_03115 [WNH53281.1]
GT84+GH189+GH94 (1): PDM29_17415 [WNH52097.1]
GT119 (2): PDM29_10775 (FtsW) [WNH50875.1]; PDM29_04095 (RodA) [WNH53469.1]
CE4+GH153 (1): PDM29_00015 (PgaB) [WNH52694.1]
CE9 (1): PDM29_03945 (NagA) [WNH53440.1]
CE11 (1): PDM29_10810 (LpxC) [WNH50882.1]
CE12 (1): PDM29_07415 [WNH54096.1]
CE20 (1): PDM29_17885 [WNH52183.1]
CBM5+GH19 (1): PDM29_01880 [WNH53044.1]
CBM50 (3): PDM29_14795 [WNH51606.1]; PDM29_04660 [WNH53578.1]; PDM29_05245 [WNH53689.1]